Organism: Chlamydomonas reinhardtii
Source: MapMan bin assignment (MapMan 3, JGI v5.5)

Genes assigned to this bin (3):
- CHLRE_01g005450v5 (uncharacterized protein)
- CHLRE_03g201900v5 (uncharacterized protein)
- CHLRE_07g330200v5 (uncharacterized protein)

MapMan bin: cell > motility > eukaryotes > radial spoke > head
Identifier: 31.6.1.5.1
Parent bin: cell > motility > eukaryotes > radial spoke
